One subsystem of EMBL GEMs Bifidobacterium reuteri DSM 23975, a genome-scale metabolic model of Bifidobacterium reuteri DSM 23975: 8 reactions and 8 genes.
The model file names no subsystems; reactions are grouped by the subsystem or pathway that their identifiers have in BiGG, VMH, KEGG or MetaCyc, so a group may be only a fragment of its pathway.

reaction | equation | compartment | EC | gene rule | PMID
Glucose 6-phosphate dehydrogenase | D-Glucose 6-phosphate + Nicotinamide adenine dinucleotide phosphate ⇌ 6-phospho-D-glucono-1,5-lactone + H+ + Nicotinamide adenine dinucleotide phosphate - reduced | cytosol | 1.1.1.49 | WP_044089320.1 | -
6-phosphogluconolactonase | 6-phospho-D-glucono-1,5-lactone + H2O → 6-Phospho-D-gluconate + H+ | cytosol | 3.1.1.31 | WP_044089317.1 | -
Phosphogluconate dehydrogenase | 6-Phospho-D-gluconate + Nicotinamide adenine dinucleotide phosphate → CO2 + Nicotinamide adenine dinucleotide phosphate - reduced + D-Ribulose 5-phosphate | cytosol | 1.1.1.44 | WP_044089240.1 or WP_044089313.1 | -
Ribulose 5-phosphate 3-epimerase | D-Ribulose 5-phosphate ⇌ D-Xylulose 5-phosphate | cytosol | 5.1.3.1 | WP_044090242.1 | -
Transketolase | Alpha-D-Ribose 5-phosphate + D-Xylulose 5-phosphate ⇌ Glyceraldehyde 3-phosphate + Sedoheptulose 7-phosphate | cytosol | 2.2.1.1 | WP_044088220.1 | -
Transaldolase | Glyceraldehyde 3-phosphate + Sedoheptulose 7-phosphate ⇌ D-Erythrose 4-phosphate + D-Fructose 6-phosphate | cytosol | 2.2.1.2 | WP_044088221.1 | -
Transketolase | D-Erythrose 4-phosphate + D-Xylulose 5-phosphate ⇌ D-Fructose 6-phosphate + Glyceraldehyde 3-phosphate | cytosol | 2.2.1.1 | WP_044088220.1 | -
Ribose-5-phosphate isomerase | Alpha-D-Ribose 5-phosphate ⇌ D-Ribulose 5-phosphate | cytosol | 5.3.1.6 | WP_044089068.1 | -

Subsystem: Pentose phosphate pathway